Tryptophan metabolism in Corynebacterium lowii
Subsystem of 1544413.3 (emmamglass/ProbioticsAndWomensHealth), a genome-scale metabolic model of Corynebacterium lowii. It holds 5 reactions and 6 genes.
The model file names no subsystems; reactions are grouped by the subsystem or pathway that their identifiers have in BiGG, VMH, KEGG or MetaCyc, so a group may be only a fragment of its pathway.
The model names genes by KEGG entries, such as lagg:B0E33_10030. These are probably homologs, not this organism's own genes.

- Indole-3-acetamide + H2O → Indoleacetate + NH3 in the cytosol. Indole Acetamide Hydrolase (EC 3.5.1.4), encoded by lagg:B0E33_10030 or chn:A605_13220.
- Indoleacetaldehyde + H2O + NAD ⇌ NADH + 2 H+ + Indoleacetate in the cytosol. Indole-3-acetaldehyde:NAD+ oxidoreductase (EC 1.2.1.3), encoded by sld:T261_0279.
- NAD + CoA + 2-Oxoadipate ⇌ NADH + CO2 + Glutaryl-CoA in the cytosol. 2-Oxoadipate Dehydrogenase Complex (EC 1.2.4.2, 1.8.1.4, 2.3.1.61), encoded by cgl:NCgl1084.
- 2 3-Hydroxyanthranilate + 4 O2 → 2 O2- + Cinnavalininate + 2 H2O2 + 2 H+ in the cytosol. Hydorogen-peroxide:hydrogen-peroxide oxidoreductase (EC 1.11.1.21, 1.11.1.6), encoded by cfk:CFRA_01120 or rsa:RSal33209_0845.
- 5-Hydroxyindoleacetaldehyde + H2O + NAD ⇌ 5-Hydroxyindoleacetate + NADH + 2 H+ in the cytosol. 5-Hydroxyindoleacetaldehyde:NAD+ oxidoreductase (EC 1.2.1.3), encoded by sld:T261_0279.

Genes: lagg:B0E33_10030, chn:A605_13220, cgl:NCgl1084, cfk:CFRA_01120, rsa:RSal33209_0845, sld:T261_0279